violaxanthin, antheraxanthin and zeaxanthin interconversion in Saccharina japonica
Subsystem of sjapgem S.japonica carotenoid curated, a genome-scale metabolic model of Saccharina japonica. It holds 4 reactions and 4 genes.

1. zeaxanthin,NADH:oxygen oxidoreductase (RXN-7978)
   zeaxanthin + 2 a reduced ferredoxin [iron-sulfur] cluster + 2 H+ + oxygen -> antheraxanthin + 2 an oxidized ferredoxin [iron-sulfur] cluster + H2O  (cytosol)
   Genes: SJ1973

2. zeaxanthin,NADH:oxygen oxidoreductase (RXN-7979)
   antheraxanthin + 2 a reduced ferredoxin [iron-sulfur] cluster + 2 H+ + oxygen -> violaxanthin + 2 an oxidized ferredoxin [iron-sulfur] cluster + H2O  (cytosol)
   Genes: SJ1973

3. violaxanthin de-epoxidase (RXN-7984)
   H+ + violaxanthin + L-ascorbate -> antheraxanthin + H2O + L-dehydro-ascorbate  (cytosol)
   Genes: (SJ20456) or (SJ03764) or (SJ19927)

4. violaxanthin de-epoxidase (RXN-7985)
   H+ + antheraxanthin + L-ascorbate -> zeaxanthin + L-dehydro-ascorbate + H2O  (cytosol)
   Genes: (SJ20456) or (SJ03764) or (SJ19927)